XMP biosynthesis via de novo pathway in Corynebacterium terpenotabidum Y-11

Class: Purine metabolism. Proteins placed by automatic annotation (unreviewed entries).

Sub-pathway: XMP from IMP
Step 1 of 1: IMP dehydrogenase (EC 1.1.1.205). Genes: guaB (A606_09280, S4XED2)
  IMP + NAD(+) + H2O = XMP + NADH + H(+) [RHEA:11708]
